7,8-dihydroneopterin triphosphate biosynthesis in Pseudobutyrivibrio ruminis

Class: Cofactor biosynthesis. Proteins placed by automatic annotation (unreviewed entries).

Sub-pathway: 7,8-dihydroneopterin triphosphate from GTP
Step 1 of 1: GTP cyclohydrolase I (EC 3.5.4.16). Genes: folE (SAMN02910377_00614, A0A1H7G815), folE (CSX00_00205, A0A2G3EE82)
  GTP + H2O = 7,8-dihydroneopterin 3'-triphosphate + formate + H(+) [RHEA:17473]
